A KEGG organism pathway
Organism: Python bivittatus (Burmese python) (Eukaryotes > Animals > Reptiles > Squamata)
The steps and any description are KEGG's general ones. This genome's genes are matched to them by orthology.

## Interactions and regulation (reference wiring, genes placed by orthology)
* CRB3 binds PARD6G/PARD6A/PARD6B and PALS1.
* PARD6G/PARD6A/PARD6B binds PALS1 and PRKCI/PRKCZ.
* PRKCI/PRKCZ binds AMOT/AMOTL2/AMOTL1.
* PRKCI/PRKCZ activates PARD3 and LLGL2/LLGL1 by phosphorylation.
* AMOT/AMOTL2/AMOTL1 inhibits ARHGAP17.
* ARHGAP17 inhibits CDC42 and RAC1.
* PARD3 inhibits TIAM1.
* TIAM1 activates RAC1.
* LLGL2/LLGL1 binds DLG1 and SCRIB.
* PALS1 binds MPP4, PATJ and MPDZ.
* PATJ binds AMOT/AMOTL2/AMOTL1.
* MPDZ binds AMOT/AMOTL2/AMOTL1.
* CDC42 activates PARD6G/PARD6A/PARD6B.
* PPP2CA group (PPP2CA, PPP2CB, PPP2R1A, PPP2R2A, PPP2R2C, PPP2R2B, PPP2R2D) inhibits PRKCI/PRKCZ by dephosphorylation.
* 103067236 [NF2] inhibits AMOT/AMOTL2/AMOTL1.
* CLDN5 group (CLDN5, CLDN15, CLDN18, CLDN22, CLDN7, CLDN25, CLDN10, CLDN11, CLDN1, CLDN16, CLDN2, CLDN12, CLDN20, CLDN23, CLDN19, CLDN14, CLDN3, CLDN34, 103052188 [CLDN], 103052429 [CLDN], 103056609 [CLDN], 103062862 [CLDN], 103063099 [CLDN], 103067422 [CLDN], 103067882 [CLDN]) binds CLDN5 group.
* CLDN5 group binds TJP3, PARD3 and TJP1.
* TJP3 binds PATJ.
* TJP1 binds TJAP1.
* TJAP1 binds the complex of DLG3 + 103067873 [DLG2].
* TJP1 binds CGN and CGNL1.
* CGN activates GATA4.
* CGN inhibits 103067930 [ARHGEF2].
* 103067930 [ARHGEF2] activates RHOA/103048136 [RHOA].
* RHOA/103048136 [RHOA] activates GATA4.
* GATA4 induces expression of CLDN5 group.
* CGNL1 inhibits 103067930 [ARHGEF2].
* OCLN/103056104 [OCLN] binds OCLN/103056104 [OCLN].
* OCLN/103056104 [OCLN] binds PARD3 and TJP1.
* F11R/JAM2/103065701 [JAM3] binds F11R/JAM2/103065701 [JAM3].
* F11R/JAM2/103065701 [JAM3] binds PARD3 and TJP1.
* POPDC1 binds POPDC1.
* POPDC1 binds TJP1.
* NEDD4L ubiquitinates DLG3.
* 103058845 [MARVELD3] binds 103058845 [MARVELD3].
* 103058845 [MARVELD3] inhibits MAP3K1.
* MAP3K1 activates MAPK10/MAPK9/103060996 [JNK] by phosphorylation.
* MAPK10/MAPK9/103060996 [JNK] activates JUN by phosphorylation.
* JUN induces expression of 103054990 [CD1].
* CFTR binds TJP1 and NHERF1.
* NHERF1 binds EZR/RDX/MSN.
* EZR/RDX/MSN binds ACTB/ACTG1.
* HSPA4 inhibits TJP1.
* The complex of CDK4 + SYMPK binds CDK4.
* The complex of CDK4 + SYMPK activates CCND1.
* The complex of CDK4 + SYMPK induces expression of PCNA.
* The complex of CDK4 + SYMPK represses expression of RUNX1.
* Calcium cation activates MAP3K5.
* MAP3K5 activates MAP2K7.
* MAP2K7 activates MAPK10/MAPK9/103060996 [JNK].
* MAPK10/MAPK9/103060996 [JNK] activates SRC.
* SRC activates TJP1 and OCLN/103056104 [OCLN] by phosphorylation.
* PRKCE/103053780 [PRKCE] activates EZR/RDX/MSN by phosphorylation.
* TJP1 binds HCLS1/CTTN and VASP.
* CGN binds ARHGEF18.
* ARHGEF18 activates RHOA/103048136 [RHOA].
* ARHGEF18 binds PATJ.
* RHOA/103048136 [RHOA] activates ROCK1.
* ROCK1 activates MYL2.
* HCLS1/CTTN binds ACTR2 group (ACTR2, ACTR3B, ACTR3, ARPC5, ARPC5L, ARPC3, ARPC1A, ARPC1B, ARPC2, 103049979 [ACTR2]), ACTB/ACTG1 and WHAMM/WAS.
* PPP2CA group inhibits OCLN/103056104 [OCLN] by dephosphorylation.
* The complex of ACTR2 group + ACTB/ACTG1 + WHAMM/WAS binds ACTR2 group.
* PARD3 activates PATJ.
* RAB13 inhibits PRKACA/PRKACB.
* PRKACA/PRKACB activates VASP by phosphorylation.
* IGSF5 binds IGSF5.
* IGSF5 binds MAGI1/MAGIX.
* MAGI1/MAGIX binds SYNPO and ACTN1/ACTN4.
* ACTN1/ACTN4 binds MICALL2.
* MICALL2 binds RAB8A/RAB8B and RAB13.
* PRKCI/PRKCZ binds PARD6G/PARD6A/PARD6B.
* PRKCI/PRKCZ activates STK11 by phosphorylation.
* STK11 activates PRKAA1 group (PRKAA1, PRKAA2, PRKAB2, PRKAB1, PRKAG1, PRKAG3, PRKAG2) by phosphorylation.
* STK11 activates ARHGEF18.
* PRKAA1 group indirectly activates MYL2 by phosphorylation.
* MYL2 activates MYH10/MYL9/103060959 [MYL12].
* ACTB/ACTG1 binds SYNPO and ACTN1/ACTN4.
* MARVELD2/OCEL1 binds MARVELD2/OCEL1.
* MARVELD2/OCEL1 binds TJP1 and TUBA1A group (TUBA1A, 103049817 [TUBA], 103050012 [TUBA], 103050512 [TUBA], 103061301 [TUBA], 103061841 [TUBA], 103064347 [TUBA], 103065305 [TUBA], 112540734 [TUBA]).
* TUBA1A group activates CDC42.
* CDC42 activates WHAMM/WAS.
* WHAMM/WAS binds ACTR2 group and ACTB/ACTG1.
* ACTR2 group binds ACTB/ACTG1.
* TJP1 binds TUBA1A group.
* F11R binds F11R.
* F11R binds AFDN/103063837 [AF6].
* AFDN/103063837 [AF6] binds TJP1/TJP2 and RAP1A.
* RAP1A indirectly activates ITGB1.
* TJP1/TJP2 binds RAPGEF2.
* F11R binds RAPGEF6 and TJP1/TJP2.
* RAPGEF6 activates RAP1A.

## Genes
* CDK4 (103058869): cyclin-dependent kinase 4 [K02089; EC 2.7.11.22]
* PPP2R1A (103058492): serine/threonine-protein phosphatase 2A 65 kDa regulatory subunit A alpha isoform [K03456]
* PARD3 (103063193): partitioning defective protein 3 [K04237]
* PRKACA (103052934): cAMP-dependent protein kinase catalytic subunit alpha isoform X2 [K04345; EC 2.7.11.11]
* PRKACB (103058343): cAMP-dependent protein kinase catalytic subunit beta isoform X1 [K04345; EC 2.7.11.11]
* RAP1A (103065471): ras-related protein Rap-1A [K04353]
* PPP2R2A (103049560): serine/threonine-protein phosphatase 2A 55 kDa regulatory subunit B alpha isoform [K04354]
* PPP2R2C (103050725): serine/threonine-protein phosphatase 2A 55 kDa regulatory subunit B gamma isoform [K04354]
* PPP2R2B (103055041): serine/threonine-protein phosphatase 2A 55 kDa regulatory subunit B beta isoform [K04354]
* PPP2R2D (103063571): serine/threonine-protein phosphatase 2A 55 kDa regulatory subunit B delta isoform [K04354]
* PPP2CA (103051395): serine/threonine-protein phosphatase 2A catalytic subunit alpha isoform [K04382; EC 3.1.3.16]
* PPP2CB (103064597): serine/threonine-protein phosphatase 2A catalytic subunit beta isoform [K04382; EC 3.1.3.16]
* RAC1 (103055010): ras-related C3 botulinum toxin substrate 1 [K04392]
* CDC42 (103053939): cell division control protein 42 homolog isoform X1 [K04393]
* MAP3K1 (103048285): mitogen-activated protein kinase kinase kinase 1 [K04416; EC 2.7.11.25]
* MAP3K5 (103052010): mitogen-activated protein kinase kinase kinase 5 isoform X1 [K04426; EC 2.7.11.25]
* MAP2K7 (103066234): dual specificity mitogen-activated protein kinase kinase 7 isoform X1 [K04431; EC 2.7.12.2]
* MAPK10 (103049456): mitogen-activated protein kinase 10 isoform X1 [K04440; EC 2.7.11.24]
* MAPK9 (103059296): mitogen-activated protein kinase 9 isoform X1 [K04440; EC 2.7.11.24]
* 103060996: mitogen-activated protein kinase 8 [K04440; EC 2.7.11.24]
* JUN (103057921): transcription factor AP-1 [K04448]
* CCND1 (103066913): G1/S-specific cyclin-D1 [K04503]
* 103048136: transforming protein RhoA-like [K04513]
* RHOA (103049329): transforming protein RhoA [K04513]
* ROCK1 (103059736): rho-associated protein kinase 1 [K04514; EC 2.7.11.39]
* PCNA (103055444): proliferating cell nuclear antigen [K04802]
* CACNA1D (103056075): voltage-dependent L-type calcium channel subunit alpha-1D [K04851]
* CFTR (103057487): cystic fibrosis transmembrane conductance regulator [K05031; EC 5.6.1.6]
* MAGI1 (103048235): atrophin-1 interacting protein 3 (BAI1-associated protein 1) [K05631]
* MAGIX (103064418): atrophin-1 interacting protein 3 (BAI1-associated protein 1) [K05631]
* ACTB (103050159): actin-like protein 8 [K05692]
* ACTG1 (103063147): actin, cytoplasmic 2 [K05692]
* ACTN1 (103053907): actinin alpha 1/4 [K05699]
* ACTN4 (103054269): actinin alpha 1/4 [K05699]
* TJP1 (103065791): tight junction protein 1 [K05701]
* AFDN (103056666): afadin [K05702]
* 103063837: afadin [K05702]
* SRC (103068084): proto-oncogene tyrosine-protein kinase Src [K05704; EC 2.7.10.2]
* ITGB1 (103060558): integrin beta 1 [K05719]
* TIAM1 (103061969): T-lymphoma invasion and metastasis-inducing protein 1 [K05731]
* WAS (103051900): wiskott-Aldrich syndrome protein [K05747]
* ARPC5 (103063990): actin related protein 2/3 complex, subunit 5 [K05754]
* ARPC5L (103067739): actin related protein 2/3 complex, subunit 5 [K05754]
* ARPC3 (103048651): actin related protein 2/3 complex, subunit 3 [K05756]
* ARPC1A (103049255): actin related protein 2/3 complex, subunit 1A/1B [K05757]
* ARPC1B (103067085): actin related protein 2/3 complex, subunit 1A/1B [K05757]
* ARPC2 (103066937): actin related protein 2/3 complex, subunit 2 [K05758]
* RDX (103055612): radixin [K05762]
* MSN (103067791): moesin [K05763]
* PRKCI (103061522): protein kinase C iota type [K06069; EC 2.7.11.13]
* CLDN5 (103049952): claudin-5 [K06087]
* CLDN15 (103052065): claudin-15 [K06087]
* 103052188: claudin [K06087]
* 103052429: claudin [K06087]
* CLDN18 (103054504): claudin-18 [K06087]
* CLDN22 (103055147): claudin [K06087]
* CLDN7 (103056116): claudin [K06087]
* 103056609: claudin [K06087]
* CLDN25 (103057091): putative claudin-25 [K06087]
* CLDN10 (103058173): claudin-10 isoform X1 [K06087]
* CLDN11 (103061038): claudin-11 [K06087]
* 103062862: claudin [K06087]
* 103063099: claudin [K06087]
* CLDN1 (103063374): claudin-1 [K06087]
* CLDN16 (103063613): claudin-16 [K06087]
* CLDN2 (103064338): claudin-2 [K06087]
* CLDN12 (103065386): claudin-12 [K06087]
* CLDN20 (103065762): claudin-20 [K06087]
* CLDN23 (103066833): claudin-23 [K06087]
* CLDN19 (103067198): claudin [K06087]
* CLDN14 (103067372): claudin-14 [K06087]
* 103067422: claudin [K06087]
* CLDN3 (103067649): claudin-3 [K06087]
* 103067882: claudin [K06087]
* CLDN34 (112541293): claudin-34 [K06087]
* 103056104: occludin [K06088]
* OCLN (103067430): occludin isoform X1 [K06088]
* F11R (103057393): junctional adhesion molecule 1 [K06089]
* CRB3 (103048747): crumbs 3 [K06090]
* PALS1 (103059002): MAGUK p55 subfamily member 5 [K06091]
* PATJ (103061118): InaD-like protein [K06092]
* PARD6G (103048062): partitioning defective 6 homolog gamma [K06093]
* PARD6A (103063039): partitioning defective 6 homolog alpha [K06093]
* PARD6B (103065575): partitioning defective 6 homolog beta [K06093]
* LLGL2 (103061931): lethal(2) giant larvae protein [K06094]
* LLGL1 (103064825): lethal(2) giant larvae protein [K06094]
* MPDZ (103053139): multiple PDZ domain protein [K06095]
* TJP3 (103067011): tight junction protein 3 [K06097]
* TJP2 (103065428): tight junction protein 2 [K06098]
* SYMPK (103063207): symplekin [K06100]
* CGN (103057502): cingulin [K06102]
* AMOTL2 (103049181): angiomotin like [K06104]
* AMOTL1 (103064713): angiomotin like [K06104]
* TJAP1 (103054497): tight junction protein 4 [K06105]
* HCLS1 (103050418): cortactin [K06106]
* CTTN (103051129): cortactin [K06106]
* RAB13 (103059255): ras-related protein Rab-13 [K06109]
* VASP (103051270): vasodilator-stimulated phosphoprotein [K06274]
* 103054990: T-cell surface glycoprotein CD1 [K06448]
* JAM2 (103051104): junctional adhesion molecule 2 [K06735]
* 103065701: junctional adhesion molecule 3 [K06785]
* IGSF5 (107326121): junctional adhesion molecule 4 [K06786]
* PRKAA1 (103057294): 5'-AMP-activated protein kinase catalytic subunit alpha-1 [K07198; EC 2.7.11.31]
* PRKAA2 (103064935): 5'-AMP-activated protein kinase catalytic subunit alpha-2 isoform X1 [K07198; EC 2.7.11.31]
* PRKAB2 (103053428): 5'-AMP-activated protein kinase subunit beta-2 [K07199]
* PRKAB1 (103056425): 5'-AMP-activated protein kinase subunit beta-1 [K07199]
* PRKAG1 (103053289): 5'-AMP-activated protein kinase subunit gamma-1 isoform X2 [K07200]
* PRKAG3 (103053647): 5'-AMP-activated protein kinase subunit gamma-3 [K07200]
* PRKAG2 (103062096): 5'-AMP-activated protein kinase subunit gamma-2 isoform X5 [K07200]
* STK11 (103056184): serine/threonine-protein kinase STK11 [K07298; EC 2.7.11.1]
* 103049817: tubulin alpha-4 chain [K07374]
* 103050012: tubulin alpha-3 chain [K07374]
* 103050512: tubulin alpha chain isoform X2 [K07374]
* 103061301: tubulin alpha-3 chain [K07374]
* 103061841: tubulin alpha-3 chain [K07374]
* TUBA1A (103062618): tubulin alpha-1A chain isoform X1 [K07374]
* 103064347: tubulin alpha-1C chain [K07374]
* 103065305: tubulin alpha-8 chain [K07374]
* 112540734: tubulin alpha-8 chain-like [K07374]
* RAB8A (103050395): ras-related protein Rab-8A [K07901]
* RAB8B (103061336): ras-related protein Rab-8B [K07902]
* EZR (103049634): ezrin [K08007]
* RAPGEF2 (103066867): Rap guanine nucleotide exchange factor 2 [K08018]
* RAPGEF6 (103064011): Rap guanine nucleotide exchange factor 6 [K08020]
* RUNX1 (103055722): runt-related transcription factor 1 [K08367]
* GATA4 (103052981): GATA-binding protein 4 [K09183]
* HSPA4 (103049969): heat shock 70 kDa protein 4 [K09489]
* MYL2 (103055734): myosin regulatory light chain 2 [K10351]
* MYH10 (103064982): myosin-10 isoform X1 [K10352]
* 103067873: discs large protein 2 [K12075]
* DLG1 (103061777): disks large homolog 1 isoform X1 [K12076]
* MYL9 (103055069): myosin regulatory light chain 9 [K12755]
* 103060959: myosin regulatory light chain 12 [K12757]
* 103067930: Rho guanine nucleotide exchange factor 2 [K12791]
* NEDD4L (103067479): E3 ubiquitin-protein ligase NEDD4-like [K13305; EC 2.3.2.26]
* NHERF1 (103065588): sodium/hydrogen exchange regulatory cofactor NHE-RF1 [K13365]
* SCRIB (103051850): protein scribble [K16175]
* 103067236: merlin-like isoform X1 [K16684]
* AMOT (103063105): angiomotin [K16819]
* 103049979: actin-related protein 2 [K17260]
* ACTR2 (103056628): actin-related protein 2 [K17260]
* MARVELD2 (103053541): MARVEL domain-containing protein 2 [K17291]
* OCEL1 (103056578): MARVEL domain-containing protein 2 [K17291]
* 103053780: protein kinase C epsilon type [K18050; EC 2.7.11.13]
* PRKCE (103060295): protein kinase C epsilon type [K18050; EC 2.7.11.13]
* ACTR3B (103054777): actin-related protein 3 [K18584]
* ACTR3 (103056843): actin-related protein 3 [K18584]
* PRKCZ (103058747): protein kinase C zeta type isoform X1 [K18952; EC 2.7.11.13]
* WHAMM (103051596): WASP homolog-associated protein with actin, membranes and microtubules [K20479]
* ARHGAP17 (103055942): Rho GTPase-activating protein 17 [K20638]
* ARHGEF18 (103066007): A-kinase anchor protein 18 [K21066]
* MICALL2 (103050637): MICAL-like protein 2 [K21068]
* DLG3 (103064346): discs large protein 3 [K21098]
* 103058845: MARVEL domain-containing protein 3 [K21099]
* POPDC1 (103052823): blood vessel epicardial substance [K21108]
* MPP4 (103067922): MAGUK p55 subfamily member 4 [K21109]
* CGNL1 (103060408): cingulin-like protein 1 [K21110]
* SYNPO (103063949): synaptopodin [K21112]

Name of this pathway: Tight junction - Python bivittatus (Burmese python)
KEGG pathway pbi04530
Class: Cellular Processes > Cellular community - eukaryotes
